Ribosome 30S subunit in Candidatus Fokinia solitaria

Genome GCF_003072485.1 (Alphaproteobacteria); 20 of 21 orthologous groups present.

- RpsA, Ribosomal protein S1 (COG0539): Fsol_RS00350 (WP_108672932.1, 567 aa)
- RpsB, Ribosomal protein S2 (COG0052): Fsol_RS02040 (WP_108673236.1, 303 aa)
- RpsC, Ribosomal protein S3 (COG0092): Fsol_RS02455 (WP_108673312.1, 218 aa)
- RpsD, Ribosomal protein S4 or related protein (COG0522): Fsol_RS02240 (WP_158521620.1, 231 aa)
- RpsE, Ribosomal protein S5 (COG0098): Fsol_RS01850 (WP_108673203.1, 199 aa)
- RpsF, Ribosomal protein S6 (COG0360): Fsol_RS00275 (WP_108672917.1, 107 aa)
- RpsG, Ribosomal protein S7 (COG0049): Fsol_RS03360 (WP_108673471.1, 157 aa)
- RpsH, Ribosomal protein S8 (COG0096): Fsol_RS02680 (WP_108673350.1, 132 aa)
- RpsI, Ribosomal protein S9 (COG0103): Fsol_RS02125 (WP_267895676.1, 171 aa)
- RpsJ, Ribosomal protein S10 (COG0051): Fsol_RS02800 (WP_108673372.1, 104 aa)
- RpsK, Ribosomal protein S11 (COG0100): Fsol_RS00875 (WP_108673025.1, 119 aa)
- RpsL, Ribosomal protein S12 (COG0048): Fsol_RS03365 (WP_108673472.1, 125 aa)
- RpsM, Ribosomal protein S13 (COG0099): Fsol_RS00870 (WP_108673024.1, 124 aa)
- RpsN, Ribosomal protein S14 (COG0199): Fsol_RS00345 (WP_108672931.1, 101 aa)
- RpsO, Ribosomal protein S15P/S13E (COG0184): Fsol_RS01905 (WP_108673213.1, 87 aa)
- RpsP, Ribosomal protein S16 (COG0228): Fsol_RS03035 (WP_108673412.1, 85 aa)
- RpsQ, Ribosomal protein S17 (COG0186): Fsol_RS03500 (WP_108673572.1, 80 aa)
- RpsR, Ribosomal protein S18 (COG0238): Fsol_RS00280 (WP_108672918.1, 116 aa)
- RpsS, Ribosomal protein S19 (COG0185): Fsol_RS00680 (WP_108672989.1, 95 aa)
- RpsT, Ribosomal protein S20 (COG0268): Fsol_RS03305 (WP_199405093.1, 103 aa)
Not found in this genome: RpsU (COG0828)
